Prephenate biosynthesis in Rathayibacter toxicus

Class: Metabolic intermediate biosynthesis. Proteins placed by automatic annotation (unreviewed entries).

Other members. Genes: VT73_00725 (A0A0U1PVW1)
